Pathway: Valine, leucine and isoleucine degradation - Stylophora pistillata (Smooth Cauliflower Coral)
KEGG pathway spis00280
Organism: Stylophora pistillata (Smooth Cauliflower Coral) (Eukaryotes > Animals > other Eumetazoa > Cnidarians)
Genes are placed on KEGG's reference pathway by orthology. The organism may not use every step.
Class: Metabolism > Amino acid metabolism

[Propanoyl-CoA metabolism, propanoyl-CoA => succinyl-CoA (module M00741, complete in this genome)]
1) Propanoyl-CoA => (S)-Methylmalonyl-CoA. ATP + Propanoyl-CoA + HCO3- <=> ADP + Orthophosphate + (S)-Methylmalonyl-CoA (R01859, EC 6.4.1.3). Catalysed by propionyl-CoA carboxylase alpha subunit: 111329780; propionyl-CoA carboxylase beta subunit: 111342460.
2) (S)-Methylmalonyl-CoA <=> (R)-Methylmalonyl-CoA. (R)-Methylmalonyl-CoA <=> (S)-Methylmalonyl-CoA (R02765, EC 5.1.99.1). Catalysed by methylmalonyl-CoA/ethylmalonyl-CoA epimerase: 111330599.
3) (R)-Methylmalonyl-CoA <=> Succinyl-CoA (R00833, EC 5.4.99.2). Catalysed by methylmalonyl-CoA mutase: 111325957.

[Leucine degradation, leucine => acetoacetate + acetyl-CoA (module M00036, partly present)]
1) L-Leucine <=> 4-Methyl-2-oxopentanoate. L-Leucine + 2-Oxoglutarate <=> 4-Methyl-2-oxopentanoate + L-Glutamate (R01090, EC 2.6.1.42). Catalysed by branched-chain amino acid aminotransferase: 111322838.
2) 4-Methyl-2-oxopentanoate + Enzyme N6-(lipoyl)lysine => [Dihydrolipoyllysine-residue (2-methylpropanoyl)transferase] S-(3-methylbutanoyl)dihydrolipoyllysine. 4-Methyl-2-oxopentanoate + Thiamin diphosphate <=> 3-Methyl-1-hydroxybutyl-ThPP + CO2 (R07601, EC 1.2.4.4). Catalysed by 2-oxoisovalerate dehydrogenase E1 component subunit alpha: 111341496; 2-oxoisovalerate dehydrogenase E1 component subunit beta: 111322504. Then: 3-Methyl-1-hydroxybutyl-ThPP + Enzyme N6-(lipoyl)lysine <=> [Dihydrolipoyllysine-residue (2-methylpropanoyl)transferase] S-(3-methylbutanoyl)dihydrolipoyllysine + Thiamin diphosphate (R07602, EC 1.2.4.4). Catalysed by 2-oxoisovalerate dehydrogenase E1 component subunit alpha: 111341496; 2-oxoisovalerate dehydrogenase E1 component subunit beta: 111322504.
3) [Dihydrolipoyllysine-residue (2-methylpropanoyl)transferase] S-(3-methylbutanoyl)dihydrolipoyllysine => 3-Methylbutanoyl-CoA + Enzyme N6-(dihydrolipoyl)lysine. 3-Methylbutanoyl-CoA + Enzyme N6-(dihydrolipoyl)lysine <=> CoA + [Dihydrolipoyllysine-residue (2-methylpropanoyl)transferase] S-(3-methylbutanoyl)dihydrolipoyllysine (R04097, EC 2.3.1.168). Catalysed by 2-oxoisovalerate dehydrogenase E2 component (dihydrolipoyl transacylase): 111323898.
4) Enzyme N6-(dihydrolipoyl)lysine => Enzyme N6-(lipoyl)lysine. Enzyme N6-(dihydrolipoyl)lysine + NAD+ <=> Enzyme N6-(lipoyl)lysine + NADH + H+ (R07618, EC 1.8.1.4). Catalysed by dihydrolipoyl dehydrogenase: 111338310.
5) From the product of step 3: 3-Methylbutanoyl-CoA => 3-Methylcrotonyl-CoA. 3-Methylbutanoyl-CoA + FAD <=> 3-Methylcrotonyl-CoA + FADH2 (R04095, EC 1.3.8.4, 1.3.8.7). Catalysed by acyl-CoA dehydrogenase: 111339449; isovaleryl-CoA dehydrogenase: 111345333.
6) 3-Methylcrotonyl-CoA => 3-Methylglutaconyl-CoA. ATP + 3-Methylcrotonyl-CoA + HCO3- <=> ADP + Orthophosphate + 3-Methylglutaconyl-CoA (R04138, EC 6.4.1.4). Catalysed by 3-methylcrotonyl-CoA carboxylase beta subunit: 111328057, 111341523.
7) 3-Methylglutaconyl-CoA <=> (S)-3-Hydroxy-3-methylglutaryl-CoA. (S)-3-Hydroxy-3-methylglutaryl-CoA <=> 3-Methylglutaconyl-CoA + H2O (R02085, EC 4.2.1.18). Catalysed by methylglutaconyl-CoA hydratase: 111346928, 111319094.
8) (S)-3-Hydroxy-3-methylglutaryl-CoA => Acetoacetate. (S)-3-Hydroxy-3-methylglutaryl-CoA <=> Acetyl-CoA + Acetoacetate (R01360, EC 4.1.3.4). Catalysed by hydroxymethylglutaryl-CoA lyase: 111328646.

[Further reactions]
- 3-Methyl-2-oxobutanoic acid + Thiamin diphosphate => 2-Methyl-1-hydroxypropyl-ThPP. 3-Methyl-2-oxobutanoic acid + Thiamin diphosphate <=> 2-Methyl-1-hydroxypropyl-ThPP + CO2 (R07599, EC 1.2.4.4). Catalysed by 2-oxoisovalerate dehydrogenase E1 component subunit alpha: 111341496; 2-oxoisovalerate dehydrogenase E1 component subunit beta: 111322504.
- 2-Methyl-1-hydroxypropyl-ThPP + Enzyme N6-(lipoyl)lysine <=> [Dihydrolipoyllysine-residue (2-methylpropanoyl)transferase] S-(2-methylpropanoyl)dihydrolipoyllysine + Thiamin diphosphate (R07600, EC 1.2.4.4). Catalysed by 2-oxoisovalerate dehydrogenase E1 component subunit alpha: 111341496; 2-oxoisovalerate dehydrogenase E1 component subunit beta: 111322504.
- (S)-3-Methyl-2-oxopentanoic acid + Thiamin diphosphate => 2-Methyl-1-hydroxybutyl-ThPP. (S)-3-Methyl-2-oxopentanoic acid + Thiamin diphosphate <=> 2-Methyl-1-hydroxybutyl-ThPP + CO2 (R07603, EC 1.2.4.4). Catalysed by 2-oxoisovalerate dehydrogenase E1 component subunit alpha: 111341496; 2-oxoisovalerate dehydrogenase E1 component subunit beta: 111322504.
- Enzyme N6-(lipoyl)lysine + 2-Methyl-1-hydroxybutyl-ThPP => [Dihydrolipoyllysine-residue (2-methylpropanoyl)transferase] S-(2-methylbutanoyl)dihydrolipoyllysine + Thiamin diphosphate. 2-Methyl-1-hydroxybutyl-ThPP + Enzyme N6-(lipoyl)lysine <=> [Dihydrolipoyllysine-residue (2-methylpropanoyl)transferase] S-(2-methylbutanoyl)dihydrolipoyllysine + Thiamin diphosphate (R07604, EC 1.2.4.4). Catalysed by 2-oxoisovalerate dehydrogenase E1 component subunit alpha: 111341496; 2-oxoisovalerate dehydrogenase E1 component subunit beta: 111322504.
- [Dihydrolipoyllysine-residue (2-methylpropanoyl)transferase] S-(2-methylbutanoyl)dihydrolipoyllysine => (S)-2-Methylbutanoyl-CoA + Enzyme N6-(dihydrolipoyl)lysine. (S)-2-Methylbutanoyl-CoA + Enzyme N6-(dihydrolipoyl)lysine <=> CoA + [Dihydrolipoyllysine-residue (2-methylpropanoyl)transferase] S-(2-methylbutanoyl)dihydrolipoyllysine (R03174, EC 2.3.1.168). Catalysed by 2-oxoisovalerate dehydrogenase E2 component (dihydrolipoyl transacylase): 111323898.
- (S)-2-Methylbutanoyl-CoA => 2-Methylbut-2-enoyl-CoA. (S)-2-Methylbutanoyl-CoA + Acceptor <=> 2-Methylbut-2-enoyl-CoA + Reduced acceptor (R03172, EC 1.3.8.1, 1.3.8.5, 1.3.8.7). Catalysed by butyryl-CoA dehydrogenase: 111326119; acyl-CoA dehydrogenase: 111339449; short-chain 2-methylacyl-CoA dehydrogenase: 111331973.
- 2-Methylbut-2-enoyl-CoA => (2S,3S)-3-Hydroxy-2-methylbutanoyl-CoA. (2S,3S)-3-Hydroxy-2-methylbutanoyl-CoA <=> 2-Methylbut-2-enoyl-CoA + H2O (R04204, EC 4.2.1.17). Catalysed by enoyl-CoA hydratase: 111340302; enoyl-CoA hydratase / long-chain 3-hydroxyacyl-CoA dehydrogenase: 111326946.
- (2S,3S)-3-Hydroxy-2-methylbutanoyl-CoA <=> 2-Methylacetoacetyl-CoA. (2S,3S)-3-Hydroxy-2-methylbutanoyl-CoA + NAD+ <=> 2-Methylacetoacetyl-CoA + NADH + H+ (R04203, EC 1.1.1.178, 1.1.1.35). Catalysed by 3-hydroxyacyl-CoA dehydrogenase: 111346544; 3-hydroxyacyl-CoA dehydrogenase / 3-hydroxy-2-methylbutyryl-CoA dehydrogenase: 111326563, 111327200.
- 2-Methylacetoacetyl-CoA => Propanoyl-CoA + Acetyl-CoA. Propanoyl-CoA + Acetyl-CoA <=> CoA + 2-Methylacetoacetyl-CoA (R00927, EC 2.3.1.16). Catalysed by acetyl-CoA acyltransferase 2: 111341661; acetyl-CoA acyltransferase: 111326969.
- Acetyl-CoA <=> Acetoacetyl-CoA. 2 Acetyl-CoA <=> CoA + Acetoacetyl-CoA (R00238, EC 2.3.1.16, 2.3.1.9). Catalysed by acetyl-CoA C-acetyltransferase: 111334398, 111333921; acetyl-CoA acyltransferase 2: 111341661; acetyl-CoA acyltransferase: 111326969.
- Acetyl-CoA + Acetoacetyl-CoA => (S)-3-Hydroxy-3-methylglutaryl-CoA. (S)-3-Hydroxy-3-methylglutaryl-CoA + CoA <=> Acetyl-CoA + H2O + Acetoacetyl-CoA (R01978, EC 2.3.3.10). Catalysed by hydroxymethylglutaryl-CoA synthase: 111339869, 111319493.
- [Dihydrolipoyllysine-residue (2-methylpropanoyl)transferase] S-(2-methylpropanoyl)dihydrolipoyllysine => 2-Methylpropanoyl-CoA + Enzyme N6-(dihydrolipoyl)lysine. 2-Methylpropanoyl-CoA + Enzyme N6-(dihydrolipoyl)lysine <=> CoA + [Dihydrolipoyllysine-residue (2-methylpropanoyl)transferase] S-(2-methylpropanoyl)dihydrolipoyllysine (R02662, EC 2.3.1.168). Catalysed by 2-oxoisovalerate dehydrogenase E2 component (dihydrolipoyl transacylase): 111323898.
- 2-Methylpropanoyl-CoA => 2-Methylprop-2-enoyl-CoA. 2-Methylpropanoyl-CoA + Acceptor <=> 2-Methylprop-2-enoyl-CoA + Reduced acceptor (R02661, EC 1.3.8.1, 1.3.8.5, 1.3.8.7, 1.3.99.-). Catalysed by butyryl-CoA dehydrogenase: 111326119; acyl-CoA dehydrogenase: 111339449; short-chain 2-methylacyl-CoA dehydrogenase: 111331973; isobutyryl-CoA dehydrogenase: 111326428.
- 2-Methylprop-2-enoyl-CoA => (S)-3-Hydroxyisobutyryl-CoA. 2-Methylprop-2-enoyl-CoA + H2O <=> (S)-3-Hydroxyisobutyryl-CoA (R04224, EC 4.2.1.17). Catalysed by enoyl-CoA hydratase: 111340302; enoyl-CoA hydratase / long-chain 3-hydroxyacyl-CoA dehydrogenase: 111326946.
- (S)-3-Hydroxyisobutyryl-CoA => (S)-3-Hydroxyisobutyrate. (S)-3-Hydroxyisobutyryl-CoA + H2O <=> CoA + (S)-3-Hydroxyisobutyrate (R05064, EC 3.1.2.4). Catalysed by 3-hydroxyisobutyryl-CoA hydrolase: 111337058.
- (S)-3-Hydroxyisobutyrate <=> (S)-Methylmalonate semialdehyde. (S)-3-Hydroxyisobutyrate + NAD+ <=> (S)-Methylmalonate semialdehyde + NADH + H+ (R05066, EC 1.1.1.31). Catalysed by 3-hydroxyisobutyrate dehydrogenase: 111328508.
- (S)-Methylmalonate semialdehyde => Methylmalonate. (S)-Methylmalonate semialdehyde + NAD+ + H2O <=> Methylmalonate + NADH + H+ (R03869, EC 1.2.1.3). Catalysed by aldehyde dehydrogenase (NAD+): 111323739, 111341368, 111334098, 111345420; aldehyde dehydrogenase family 9 member A1: 111332314; aldehyde dehydrogenase family 7 member A1: 111337300.
- Methylmalonate => (R)-Methylmalonyl-CoA. Methylmalonate + CoA + ATP <=> (R)-Methylmalonyl-CoA + AMP + Diphosphate (R03383, EC 6.2.1.-). Catalysed by malonyl-CoA/methylmalonyl-CoA synthetase: 111323410.
- 3-Methylcrotonyl-CoA <=> 3-Hydroxyisovaleryl-CoA. 3-Hydroxyisovaleryl-CoA <=> 3-Methylcrotonyl-CoA + H2O (R04137, EC 4.2.1.17). Catalysed by enoyl-CoA hydratase: 111340302; enoyl-CoA hydratase / long-chain 3-hydroxyacyl-CoA dehydrogenase: 111326946.
- Acetoacetate <=> Acetoacetyl-CoA. Succinyl-CoA + Acetoacetate <=> Succinate + Acetoacetyl-CoA (R00410, EC 2.8.3.5). Catalysed by 3-oxoacid CoA-transferase: 111326804.
- Acetoacetate => Acetoacetyl-CoA. ATP + Acetoacetate + CoA <=> AMP + Diphosphate + Acetoacetyl-CoA (R01357, EC 6.2.1.16). Catalysed by acetoacetyl-CoA synthetase: 111330076.
- L-Valine <=> 3-Methyl-2-oxobutanoic acid. L-Valine + 2-Oxoglutarate <=> 3-Methyl-2-oxobutanoic acid + L-Glutamate (R01214, EC 2.6.1.42). Catalysed by branched-chain amino acid aminotransferase: 111322838.
- (R)-3-Amino-2-methylpropanoate <=> 2-Methyl-3-oxopropanoate. (R)-3-Amino-2-methylpropanoate + Pyruvate <=> 2-Methyl-3-oxopropanoate + L-Alanine (R02050, EC 2.6.1.40). Catalysed by alanine-glyoxylate transaminase / (R)-3-amino-2-methylpropionate-pyruvate transaminase: 111324760.
- 2-Methyl-3-oxopropanoate => Propanoyl-CoA. 2-Methyl-3-oxopropanoate + CoA + NAD+ <=> Propanoyl-CoA + CO2 + NADH + H+ (R00922, EC 1.2.1.27). Catalysed by malonate-semialdehyde dehydrogenase (acetylating) / methylmalonate-semialdehyde dehydrogenase: 111325702.
- L-Isoleucine <=> (S)-3-Methyl-2-oxopentanoic acid. L-Isoleucine + 2-Oxoglutarate <=> (S)-3-Methyl-2-oxopentanoic acid + L-Glutamate (R02199, EC 2.6.1.42). Catalysed by branched-chain amino acid aminotransferase: 111322838.
- L-3-Aminoisobutanoate <=> (S)-Methylmalonate semialdehyde. L-3-Aminoisobutanoate + 2-Oxoglutarate <=> (S)-Methylmalonate semialdehyde + L-Glutamate (R04188, EC 2.6.1.22). Catalysed by 4-aminobutyrate aminotransferase / (S)-3-amino-2-methylpropionate transaminase: 111321860.

[Modules complete in this genome]
- Propanoyl-CoA metabolism, propanoyl-CoA => succinyl-CoA (M00741)
